Clusters of the STRING functional association network
Organism: Parvimonas micra

Mixed, incl. Amino-acid transport, and Oligopeptidase F: AIZ35950.1, AIZ35951.1, AIZ35952.1, AIZ35953.1, AIZ36025.1, AIZ36026.1, AIZ37217.1, AIZ36097.1, AIZ36152.1, AIZ36154.1, AIZ36176.1, AIZ36775.1, AIZ36776.1, AIZ36777.1, AIZ37090.1, brnQ, AIZ37095.1, AIZ37096.1, AIZ37098.1
Mixed, incl. P-type ATPase, subfamily IB, and Phosphoglycolate phosphatase-like, domain 2: AIZ36025.1, AIZ36026.1, AIZ37217.1, AIZ36775.1, AIZ36776.1, AIZ36777.1
Amino-acid transport, and Peptidase M3B, oligoendopeptidase F: AIZ36097.1, AIZ36152.1, AIZ36154.1, AIZ37090.1, brnQ
Mixed, incl. Response to virus, and Ubiquitin-like modifier activating enzyme activity: AIZ36744.1, AIZ36745.1, AIZ37262.1, AIZ36746.1, AIZ36747.1, AIZ36748.1, AIZ36749.1, AIZ36751.1, AIZ36868.1, cas2, cas1, cas9
Mixed, incl. Response to virus, and Ubiquitin-like modifier activating enzyme activity: AIZ36744.1, AIZ36745.1, AIZ37262.1, AIZ36746.1, AIZ36747.1, AIZ36748.1
Mixed, incl. Cell aggregation, and Gated channel activity: AIZ36872.1, AIZ36873.1, AIZ37269.1, AIZ36874.1, AIZ36875.1, AIZ36876.1
Mixed, incl. K homology domain-like, alpha/beta, and RuvB-like P-loop domain: rnpA, AIZ37209.1, AIZ35906.1, AIZ36527.1, trmD, rimM, AIZ36531.1, AIZ36534.1
Mixed, incl. Alanine transport, and Thiol protease: pcp, AIZ35967.1, AIZ35968.1, AIZ37111.1, AIZ37112.1, AIZ37113.1, AIZ37114.1
RNA modification, and GTP binding domain: mnmE, rsmG, mnmG, mnmA, AIZ36326.1, engB, trmB, rsfS, AIZ36850.1, cysS, AIZ36867.1, AIZ37007.1, AIZ37172.1
GTP binding domain, and Pseudouridine synthase, RluC/RluD: AIZ36326.1, engB, rsfS, AIZ36867.1, AIZ37172.1
RNA (guanine-N7)-methylation, and GTP-binding protein TrmE/Aminomethyltransferase GcvT, domain 1: mnmE, rsmG, mnmG, mnmA, trmB
Mixed, incl. Selenium, and phenylalanyl-tRNA aminoacylation: mutS2, AIZ36519.1, pheT, pheS, AIZ36522.1, selA, selD
Mixed, incl. Stress response, and Thioredoxin domain: AIZ35993.1, AIZ35994.1, AIZ36139.1, AIZ37223.1, dnaJ, hrcA, grpE, dnaK, clpP, clpX, lon, AIZ36472.1, ahpC, AIZ36587.1, AIZ36588.1, AIZ36618.1, groEL, groS, AIZ36798.1, msrA
Stress response, and Protein folding chaperone: dnaJ, hrcA, grpE, dnaK, clpP, clpX, lon, AIZ36587.1, AIZ36588.1, groEL, groS
Stress response, and Protein folding chaperone: dnaJ, hrcA, grpE, dnaK, groEL, groS
Thioredoxin domain, and Protein-disulfide reductase (NAD(P)) activity: AIZ35993.1, AIZ35994.1, AIZ37223.1, AIZ36472.1, ahpC, msrA
Mixed, incl. DHH family, and Ribosomal small subunit biogenesis: AIZ36481.1, dtd, AIZ36485.1, AIZ36486.1, AIZ36487.1, rimP, AIZ36490.1, infB, rbfA, AIZ36493.1, truB
Mixed, incl. Ribosomal small subunit biogenesis, and tRNA pseudouridine synthesis: rimP, AIZ36490.1, infB, rbfA, AIZ36493.1, truB
FAD/NAD(P)-binding domain superfamily, and D-amino acid metabolic process: AIZ36481.1, dtd, AIZ36485.1, AIZ36486.1, AIZ36487.1
Mixed, incl. CarD-like/TRCF domain, and PPIC-type PPIASE domain: AIZ36328.1, AIZ36651.1, AIZ36652.1, mfd, pth
Catalytic activity, acting on DNA, and Sigma factor antagonist activity: AIZ37207.1, AIZ35893.1, AIZ35894.1, AIZ35895.1, gyrA, gyrB, recF, AIZ35898.1, dnaN, dnaA, AIZ36163.1, AIZ36166.1, AIZ36167.1, AIZ36169.1, uvrC, polA, AIZ37252.1, mutL, miaA, AIZ36512.1, nth, AIZ36513.1, recA, AIZ36558.1, AIZ36600.1, AIZ37259.1, polC, ligA, AIZ36642.1, AIZ36670.1, AIZ36753.1, AIZ36790.1, rlmN, AIZ36839.1, uvrA, uvrB, AIZ37079.1, dnaX
Mismatch repair, and DNA repair: dnaN, AIZ36163.1, uvrC, polA, AIZ37252.1, mutL, miaA, AIZ36512.1, nth, AIZ36513.1, recA, AIZ36558.1, AIZ36600.1, polC, ligA, AIZ36642.1, AIZ36670.1, AIZ36753.1, AIZ36790.1, rlmN, AIZ36839.1, uvrA, uvrB, AIZ37079.1, dnaX
DNA replication, and Nucleotide excision repair: dnaN, AIZ36163.1, uvrC, polA, recA, AIZ36558.1, AIZ36600.1, polC, ligA, AIZ36642.1, AIZ36670.1, AIZ36790.1, rlmN, AIZ36839.1, uvrA, uvrB, AIZ37079.1, dnaX
DNA polymerase activity, and UvrD/REP helicase N-terminal domain: dnaN, AIZ36163.1, polA, recA, AIZ36558.1, AIZ36600.1, polC, ligA, AIZ36642.1, AIZ36670.1, AIZ36790.1, AIZ37079.1, dnaX
Nucleotide excision repair, and DNA recombination and repair protein RecA-like, ATP-binding domain: polA, recA, AIZ36558.1, ligA, AIZ36642.1, AIZ36670.1
DNA polymerase complex: dnaN, AIZ36163.1, AIZ36600.1, AIZ36790.1, dnaX
DNA excision, and DJ-1/PfpI: uvrC, rlmN, AIZ36839.1, uvrA, uvrB
Mismatch repair, and Putative peptidoglycan binding domain: AIZ37252.1, mutL, miaA, AIZ36512.1, AIZ36513.1
Mixed, incl. Sigma factor antagonist activity, and DNA topoisomerase, type IIA-like domain superfamily: AIZ37207.1, AIZ35893.1, AIZ35894.1, AIZ35895.1, gyrA, gyrB, recF, AIZ35898.1, dnaA, AIZ36166.1, AIZ36167.1, AIZ36169.1, AIZ37259.1
Mixed, incl. DNA topoisomerase, type IIA-like domain superfamily, and Sigma factor: AIZ35893.1, AIZ35894.1, AIZ35895.1, gyrA, gyrB, recF
Cysteine and methionine metabolism, and Terpenoid backbone biosynthesis: AIZ36153.1, AIZ36614.1, metK, ispF, ispD, AIZ36619.1, ispG, AIZ36623.1, AIZ36624.1, AIZ36625.1, pyrH, AIZ36628.1, tsf, AIZ36835.1, ispE, AIZ37168.1
Mixed, incl. Terpenoid backbone biosynthesis, and PDZ domain: ispF, ispD, AIZ36619.1, ispG, AIZ36623.1, AIZ36624.1, AIZ36625.1, pyrH, AIZ36628.1, tsf, ispE
Mixed, incl. Terpenoid backbone biosynthesis, and PDZ domain: ispG, AIZ36623.1, AIZ36624.1, AIZ36625.1, pyrH, tsf
Cysteine and methionine metabolism: AIZ36153.1, AIZ36614.1, metK, AIZ36835.1, AIZ37168.1
Microbial metabolism in diverse environments, and Glycine catabolic process: AIZ35920.1, AIZ35930.1, fumC, adhP, AIZ35984.1, pflA, AIZ36080.1, AIZ36081.1, gpmA, AIZ36157.1, pgi, lpdA, ackA, gcvH, AIZ36467.1, pgk, tpiA, eno, AIZ36598.1, pfkA, prs, AIZ36676.1, AIZ36677.1, AIZ36750.1, AIZ37263.1, AIZ36763.1, AIZ36764.1, AIZ36765.1, AIZ36766.1, AIZ36767.1, AIZ36825.1, deoC, AIZ37080.1, gcvT, gcvPA, gcvPB, lipA, AIZ37123.1, AIZ37143.1, fsa, AIZ37162.1, AIZ37175.1
Microbial metabolism in diverse environments: AIZ35920.1, AIZ35930.1, fumC, adhP, AIZ35984.1, pflA, AIZ36080.1, AIZ36081.1, gpmA, AIZ36157.1, pgi, ackA, AIZ36467.1, pgk, tpiA, eno, AIZ36598.1, pfkA, AIZ36750.1, AIZ37263.1, AIZ36825.1, deoC, AIZ37080.1, AIZ37143.1, fsa, AIZ37162.1
Carbohydrate catabolic process, and Pentose phosphate pathway: AIZ35930.1, gpmA, pgi, AIZ36467.1, pgk, tpiA, eno, AIZ36598.1, pfkA, AIZ36750.1, AIZ37263.1, AIZ36825.1, deoC, AIZ37143.1, fsa, AIZ37162.1
Glycolytic process: pgi, AIZ36467.1, pgk, tpiA, eno, AIZ36598.1, pfkA, AIZ37162.1
Fatty acid degradation, and Taurine and hypotaurine metabolism: AIZ35920.1, fumC, adhP, AIZ36157.1, ackA, AIZ37080.1
Glyoxylate and dicarboxylate metabolism, and Lipoic acid metabolism: lpdA, gcvH, prs, AIZ36676.1, AIZ36677.1, AIZ36763.1, AIZ36764.1, AIZ36765.1, AIZ36766.1, AIZ36767.1, gcvT, gcvPA, gcvPB, lipA, AIZ37123.1, AIZ37175.1
